Glycogen biosynthesis in Chitinophaga niabensis

Class: Glycan biosynthesis. Proteins placed by automatic annotation (unreviewed entries).

Member: starch synthase (EC 2.4.1.21). Genes: glgA (SAMN04488055_0951, A0A1N6DNZ9)
  [(1->4)-alpha-D-glucosyl](n) + ADP-alpha-D-glucose = [(1->4)-alpha-D-glucosyl](n+1) + ADP + H(+) [RHEA:18189]
Other members. Genes: glgB (SAMN04488055_1824, A0A1N6ETS1)
